Phytohormone action > signalling peptides > NCRP (non-cysteine-rich-peptide) category > CLE-TDIF-peptide activity
Setaria viridis, MapMan bin assignment (PLAZA 5.0)

Identifier: 11.10.1.9
Parent bin: Phytohormone action > signalling peptides > NCRP (non-cysteine-rich-peptide) category
Child terms with annotated genes: Phytohormone action > signalling peptides > NCRP (non-cysteine-rich-peptide) category > CLE-TDIF-peptide activity > TDIF-precursor polypeptide (2)

Phytohormone action > signalling peptides > NCRP (non-cysteine-rich-peptide) category > CLE-TDIF-peptide activity > TDIF-precursor polypeptide (2):
Sevir.1G367300 Sevir.5G159500
